# Vesicle trafficking > post-Golgi trafficking > vesicle tethering > RAB-GTPase activation

Organism: Utricularia gibba
Source: MapMan bin assignment (PLAZA 5.0)

Vesicle trafficking > post-Golgi trafficking > vesicle tethering > RAB-GTPase activation > RAB-GTPase-activating protein (RAB-GAP) (16):
unitig_749.g13731, unitig_60.g25513, unitig_52.g17673, unitig_899.g15224, unitig_899.g14868, unitig_62.g23951, unitig_26.g9698, unitig_744.g24424, unitig_0.g2625, unitig_26.g9965, unitig_26.g9517, unitig_578.g16717, unitig_22.g5163, unitig_52.g17314, unitig_62.g23650, unitig_52.g17395

Identifier: 22.3.4.2
Parent bin: Vesicle trafficking > post-Golgi trafficking > vesicle tethering
Child terms with annotated genes: Vesicle trafficking > post-Golgi trafficking > vesicle tethering > RAB-GTPase activation > RAB-GTPase-activating protein (RAB-GAP) (16)
